A KEGG organism pathway
Organism: Natrinema thermotolerans (Prokaryotes > Archaea > Methanobacteriota > Natrinema)
Projected from a reference pathway through KEGG orthologs, so not all of it need apply to this organism.

## Interactions and regulation (reference wiring, genes placed by orthology)
- Key: -> activation, -| inhibition, => induced expression, =| repressed expression, --- binding, -+- dissociation, ..> indirect effect, -/- lost interaction, ... state change.
- DVR14_03285 [cheA] -> DVR14_03295 [cheY]; DVR14_03290 [cheB] (phosphorylation)
- DVR14_03290 [cheB] -> DVR14_08395 [mcp]/DVR14_12225 [mcp]/DVR14_12760 [mcp] (demethylation, inhibition)
- DVR14_08395 [mcp]/DVR14_12225 [mcp]/DVR14_12760 [mcp] -> the complex of DVR14_03300 [cheW]/DVR14_03305 [cheW] + DVR14_03285 [cheA]
- DVR14_03295 [cheY] -+- DVR14_03275 [cheC]/DVR14_03280 [cheC]
- DVR14_03275 [cheC]/DVR14_03280 [cheC] --- DVR14_03270 [cheD]
- DVR14_03270 [cheD] -> DVR14_08395 [mcp]/DVR14_12225 [mcp]/DVR14_12760 [mcp]
- DVR14_03265 [cheR] -> DVR14_08395 [mcp]/DVR14_12225 [mcp]/DVR14_12760 [mcp] (methylation, inhibition)

## Genes
- DVR14_08395: HAMP domain-containing protein [K03406]
- DVR14_12225: methyl-accepting chemotaxis protein [K03406]
- DVR14_12760: chemotaxis protein [K03406]
- DVR14_03285: chemotaxis protein CheA [K03407; EC 2.7.13.3]
- DVR14_03300: chemotaxis protein CheW [K03408]
- DVR14_03305: chemotaxis protein CheW [K03408]
- DVR14_03295: response regulator [K03413]
- DVR14_03275: chemotaxis protein CheC [K03410]
- DVR14_03280: chemotaxis protein CheC [K03410]
- DVR14_03290: chemotaxis-specific protein-glutamate methyltransferase CheB [K03412; EC 3.1.1.61, 3.5.1.44]
- DVR14_03270: chemotaxis protein CheD [K03411; EC 3.5.1.44]
- DVR14_03265: protein-glutamate O-methyltransferase CheR [K00575; EC 2.1.1.80]

The pathway described above: Bacterial chemotaxis - Natrinema thermotolerans
KEGG pathway hjt02030
Class: Cellular Processes > Cell motility
